Pathway: Amino sugar and nucleotide sugar metabolism - Coprococcus sp. ART55/1
KEGG pathway coo00520
Organism: Coprococcus sp. ART55/1 (Prokaryotes > Bacteria > Clostridia > Coprococcus)
Projected from a reference pathway through KEGG orthologs, so not all of it need apply to this organism.
Class: Metabolism > Glycan biosynthesis and metabolism

## UDP-GlcNAc biosynthesis, prokaryotes, Fru-6P => UDP-GlcNAc (module M00909, complete in this genome)
(1) D-Fructose 6-phosphate => D-Glucosamine 6-phosphate. L-Glutamine + D-Fructose 6-phosphate <=> L-Glutamate + D-Glucosamine 6-phosphate (R00768, EC 2.6.1.16). Catalysed by glutamine---fructose-6-phosphate transaminase (isomerizing): CCU_17880.
(2) D-Glucosamine 6-phosphate <=> alpha-D-Glucosamine 1-phosphate. alpha-D-Glucosamine 1-phosphate <=> D-Glucosamine 6-phosphate (R02060, EC 5.4.2.10). Catalysed by phosphoglucosamine mutase: CCU_02750.
(3) alpha-D-Glucosamine 1-phosphate => N-Acetyl-alpha-D-glucosamine 1-phosphate. Acetyl-CoA + alpha-D-Glucosamine 1-phosphate <=> CoA + N-Acetyl-alpha-D-glucosamine 1-phosphate (R05332, EC 2.3.1.157). Catalysed by glucosamine-1-phosphate N-acetyltransferase: CCU_29180.
(4) N-Acetyl-alpha-D-glucosamine 1-phosphate => UDP-N-acetyl-alpha-D-glucosamine. UTP + N-Acetyl-alpha-D-glucosamine 1-phosphate <=> Diphosphate + UDP-N-acetyl-alpha-D-glucosamine (R00416, EC 2.7.7.23). Catalysed by UDP-N-acetylglucosamine pyrophosphorylase: CCU_08910.

## UDP-Gal biosynthesis, Gal => UDP-Gal (module M00554, complete in this genome)
(1) alpha-D-Galactose => alpha-D-Galactose 1-phosphate. ATP + alpha-D-Galactose <=> ADP + alpha-D-Galactose 1-phosphate (R01092, EC 2.7.1.6). Catalysed by galactokinase: CCU_21540.
(2) alpha-D-Galactose 1-phosphate <=> UDP-alpha-D-galactose. UDP-glucose + alpha-D-Galactose 1-phosphate <=> D-Glucose 1-phosphate + UDP-alpha-D-galactose (R00955, EC 2.7.7.12). Catalysed by UDPglucose--hexose-1-phosphate uridylyltransferase: CCU_21550.

## UDP-MurNAc biosynthesis, Fru-6P => UDP-MurNAc (module M00995, partly present)
(1) D-Fructose 6-phosphate => D-Glucosamine 6-phosphate. Reaction R00768 (CCU_17880), as in step 1 of module M00909.
(2) D-Glucosamine 6-phosphate <=> alpha-D-Glucosamine 1-phosphate. Reaction R02060 (CCU_02750), as in step 2 of module M00909.
(3) alpha-D-Glucosamine 1-phosphate => N-Acetyl-alpha-D-glucosamine 1-phosphate. Reaction R05332 (CCU_29180), as in step 3 of module M00909.
(4) N-Acetyl-alpha-D-glucosamine 1-phosphate => UDP-N-acetyl-alpha-D-glucosamine. Reaction R00416 (CCU_08910), as in step 4 of module M00909.
(5) UDP-N-acetyl-alpha-D-glucosamine => UDP-N-acetyl-3-(1-carboxyvinyl)-D-glucosamine. Phosphoenolpyruvate + UDP-N-acetyl-alpha-D-glucosamine <=> UDP-N-acetyl-3-(1-carboxyvinyl)-D-glucosamine + Orthophosphate (R00660, EC 2.5.1.7). Catalysed by UDP-N-acetylglucosamine 1-carboxyvinyltransferase: CCU_17960.
(6) UDP-N-acetyl-3-(1-carboxyvinyl)-D-glucosamine => UDP-N-acetylmuramate. UDP-N-acetylmuramate + NAD+ <=> UDP-N-acetyl-3-(1-carboxyvinyl)-D-glucosamine + NADH + H+ (R03191, EC 1.3.1.98). Catalysed by UDP-N-acetylmuramate dehydrogenase: CCU_03000. Alternatively: UDP-N-acetylmuramate + NADP+ <=> UDP-N-acetyl-3-(1-carboxyvinyl)-D-glucosamine + NADPH + H+ (R03192, EC 1.3.1.98). Catalysed by UDP-N-acetylmuramate dehydrogenase: CCU_03000.

## UDP-Glc biosynthesis, Glc => UDP-Glc (module M00549, partly present)
(1) alpha-D-Glucose => alpha-D-Glucose 6-phosphate. ATP + alpha-D-Glucose <=> ADP + alpha-D-Glucose 6-phosphate (R01786, EC 2.7.1.2). Catalysed by glucokinase: CCU_03010.
(2) alpha-D-Glucose 6-phosphate <=> D-Glucose 1-phosphate. D-Glucose 1-phosphate <=> alpha-D-Glucose 6-phosphate (R00959, EC 5.4.2.2). Catalysed by phosphoglucomutase: CCU_19730, CCU_22890, CCU_22930.
(3) D-Glucose 1-phosphate <=> UDP-glucose. Reaction R00289. No gene is listed for this step.

## Further reactions
* UDP-glucose => UDP-glucuronate. UDP-glucose + H2O + 2 NAD+ <=> UDP-glucuronate + 2 NADH + 2 H+ (R00286, EC 1.1.1.22). Catalysed by UDPglucose 6-dehydrogenase: CCU_15170.
* D-Fructose 6-phosphate <=> D-Mannose 6-phosphate. D-Mannose 6-phosphate <=> D-Fructose 6-phosphate (R00772, EC 5.3.1.8). Catalysed by mannose-6-phosphate isomerase: CCU_23040.
* UDP-alpha-D-galactose <=> UDP-alpha-D-galactofuranose (R00505, EC 5.4.99.9). Catalysed by UDP-galactopyranose mutase: CCU_21640.
* Chitobiose => N-Acetyl-D-glucosamine. Chitobiose + H2O <=> 2 N-Acetyl-D-glucosamine (R00022, EC 3.2.1.52). Catalysed by beta-N-acetylhexosaminidase: CCU_22010.
* Chitobiose => N-Acetyl-D-glucosamine + N-Acetyl-alpha-D-glucosamine 1-phosphate. Chitobiose + Orthophosphate <=> N-Acetyl-D-glucosamine + N-Acetyl-alpha-D-glucosamine 1-phosphate (R09942, EC 2.4.1.280). Catalysed by N,N'-diacetylchitobiose phosphorylase: CCU_25640.
* alpha-D-Glucose 6-phosphate <=> beta-D-Fructose 6-phosphate (R02740, EC 5.3.1.9). Catalysed by glucose-6-phosphate isomerase: CCU_20470.
* alpha-D-Glucose 6-phosphate <=> D-Fructose 6-phosphate (R13199, EC 5.3.1.9). Catalysed by glucose-6-phosphate isomerase: CCU_20470.
* D-Glucose 1-phosphate <=> ADP-glucose. ATP + D-Glucose 1-phosphate <=> Diphosphate + ADP-glucose (R00948, EC 2.7.7.27). Catalysed by glucose-1-phosphate adenylyltransferase: CCU_08890.
* UDP-L-arabinose <=> UDP-L-arabinofuranose (R09009, EC 5.4.99.9). Catalysed by UDP-galactopyranose mutase: CCU_21640.
* Arabinan => L-Arabinose. Arabinan + H2O <=> Arabinan + L-Arabinose (R01762, EC 3.2.1.55). Catalysed by alpha-L-arabinofuranosidase: CCU_06230.
* D-Fructose => D-Fructose 6-phosphate. ATP + D-Fructose <=> ADP + D-Fructose 6-phosphate (R00760, EC 2.7.1.4). Catalysed by fructokinase: CCU_01550, CCU_05500, CCU_14180.

## Modules complete in this genome
* UDP-Gal biosynthesis, Gal => UDP-Gal (M00554)
* UDP-GlcNAc biosynthesis, prokaryotes, Fru-6P => UDP-GlcNAc (M00909)
